Pathway: Bacterial chemotaxis - Coriobacterium glomerans
KEGG pathway cgo02030
Organism: Coriobacterium glomerans (Prokaryotes > Bacteria > Actinomycetota > Coriobacterium)
Derived from the reference map by orthology, which does not show that the pathway is active here.
Only part of this genome's gene assignments is listed here.
Class: Cellular Processes > Cell motility

Chemotaxis is the process by which cells sense chemical gradients in their environment and then move towards more favorable conditions. In chemotaxis, events at the receptors control autophosphorylation of the CheA histidine kinase, and the phosphohistidine is the substrate for the response regulator CheY, which catalyzes the transfer of the phosphoryl group to a conserved aspartate. The resulting CheY-P can interact with the switch mechanism in the motor. This interaction causes a change in behavior, such as in direction or speed of rotation of flagella.

## Interactions and regulation (reference wiring, genes placed by orthology)
- Key: -> activation, -| inhibition, => induced expression, =| repressed expression, --- binding, -+- dissociation, ..> indirect effect, -/- lost interaction, ... state change.
- D-Ribose -> Corgl_0358 [rbsB]

## Genes
- Corgl_0358: hypothetical protein [K10439]
